# Lipid metabolism > glycerolipid biosynthesis > phosphatidylglycerol

Organism: Lolium perenne
Source: MapMan bin assignment (PLAZA 5.0)

Lipid metabolism > glycerolipid biosynthesis > phosphatidylglycerol > CDP-diacylglycerol synthase (3):
V3.Lp_chr6_0G9500, V3.Lp_chr3_0G16882, V3.Lp_chr1_0G170

Lipid metabolism > glycerolipid biosynthesis > phosphatidylglycerol > phosphatidylglycerophosphate synthase (PGPS) (1):
V3.Lp_chr4_0G19554

Lipid metabolism > glycerolipid biosynthesis > phosphatidylglycerol > phosphatidylglycerophosphate phosphatase (PGPP) (1):
- V3.Lp_chr3_0G19102

Lipid metabolism > glycerolipid biosynthesis > phosphatidylglycerol > phosphatidylglycerophosphate phosphatase (PTPMT) (4):
- V3.Lp_chr7_0.1G986
- V3.Lp_chr1_0G11168
- V3.Lp_scaffold_672G2
- V3.Lp_chr3_0G17404

Identifier: 5.2.7
Parent bin: Lipid metabolism > glycerolipid biosynthesis
Child terms with annotated genes: Lipid metabolism > glycerolipid biosynthesis > phosphatidylglycerol > CDP-diacylglycerol synthase (3); Lipid metabolism > glycerolipid biosynthesis > phosphatidylglycerol > phosphatidylglycerophosphate synthase (PGPS) (1); Lipid metabolism > glycerolipid biosynthesis > phosphatidylglycerol > phosphatidylglycerophosphate phosphatase (PGPP) (1); Lipid metabolism > glycerolipid biosynthesis > phosphatidylglycerol > phosphatidylglycerophosphate phosphatase (PTPMT) (4)
